Efferocytosis - Prunus dulcis (almond)
KEGG pathway pdul04148
Organism: Prunus dulcis (almond) (Eukaryotes > Plants > Eudicots > Rose family)
Genes are placed on KEGG's reference pathway by orthology. The organism may not use every step.
Only part of this genome's gene assignments is listed here.
Class: Cellular Processes > Transport and catabolism

[Interactions and regulation (reference wiring, genes placed by orthology)]
* 117617663 [DRS2] group (117617663 [DRS2], 117617928 [DRS2], 117629945 [DRS2], 117630584 [DRS2]) changes state to Phosphatidylserine.
* 117635782 [MAP2K1] phosphorylates 117630109 [ERK].
* 117630109 [ERK] indirectly induces expression of 117631477 [ATP2A].
* 117633639 [RAB5B]/117623289 [RAB5C] binds 117624442 [VPS3] group (117624442 [VPS3], 117618518 [VPS8], 117622207 [VPS11], 117620713 [VPS16], 117622109 [VPS18], 117619956 [VPS33A]).
* S-Adenosyl-L-methionine activates 117630818 [DNMT3].
* 117630818 [DNMT3] indirectly inhibits 117622889 [DUSP2S].
* 117622889 [DUSP2S] inhibits 117630109 [ERK].
* 117634488 [PQLC2]/117635805 [PQLC2] changes state to L-Arginine.
* 117622207 [VPS11] group (117622207 [VPS11], 117620713 [VPS16], 117622109 [VPS18], 117619956 [VPS33A], 117634552 [VPS39], 117630978 [VPS41]) binds 117622885 [RAB7A] group (117622885 [RAB7A], 117631840 [RAB7A], 117637014 [RAB7A], 117638103 [RAB7A]).

[Genes]
* 117615283: cytochrome b-c1 complex subunit Rieske-4, mitochondrial-like [K00411; EC 7.1.1.8]
* 117622990: triacylglycerol lipase 2-like [K01052; EC 3.1.1.13]
* 117623318: triacylglycerol lipase 2-like isoform X1 [K01052; EC 3.1.1.13]
* 117627593: triacylglycerol lipase 2-like [K01052; EC 3.1.1.13]
* 117637064: triacylglycerol lipase 1 [K01052; EC 3.1.1.13]
* 117612726: arginase 1, mitochondrial-like [K01476; EC 3.5.3.1]
* 117618630: arginase 1, mitochondrial [K01476; EC 3.5.3.1]
* 117638855: ornithine decarboxylase-like [K01581; EC 4.1.1.17]
* 117635782: mitogen-activated protein kinase kinase 6 isoform X1 [K04368; EC 2.7.12.2]
* 117630109: mitogen-activated protein kinase homolog NTF6-like [K04371; EC 2.7.11.24]
* 117613334: rac-like GTP-binding protein 5 [K04392]
* 117618848: rac-like GTP-binding protein ARAC4 [K04392]
* 117621434: rac-like GTP-binding protein RAC2 [K04392]
* 117627194: rac-like GTP-binding protein 3 [K04392]
* 117634878: rac-like GTP-binding protein ARAC1 [K04392]
* 117636090: rac-like GTP-binding protein ARAC7 [K04392]
* 117636513: rac-like GTP-binding protein 5 [K04392]
* 117622889: protein-tyrosine-phosphatase IBR5 [K04459; EC 3.1.3.16, 3.1.3.48]
* 117626597: sphingosine kinase 1 isoform X1 [K04718; EC 2.7.1.91]
* 117631477: calcium-transporting ATPase 3, endoplasmic reticulum-type isoform X1 [K05853; EC 7.2.2.10]
* 117633639: ras-related protein RHN1-like [K07888]
* 117623289: ras-related protein RHN1-like isoform X1 [K07889]
* 117622885: ras-related protein Rab7 [K07897; EC 3.6.5.2]
* 117631840: ras-related protein Rab7 isoform X1 [K07897; EC 3.6.5.2]
* 117637014: ras-related protein Rab7 [K07897; EC 3.6.5.2]
* 117638103: ras-related protein Rab7 [K07897; EC 3.6.5.2]
* 117632050: calreticulin-3 isoform X1 [K08057]
* 117617663: phospholipid-transporting ATPase 1-like isoform X1 [K14802; EC 7.6.2.1]
* 117617928: phospholipid-transporting ATPase 1 isoform X1 [K14802; EC 7.6.2.1]
* 117629945: phospholipid-transporting ATPase 1-like isoform X1 [K14802; EC 7.6.2.1]
* 117630584: phospholipid-transporting ATPase 3 isoform X1 [K14802; EC 7.6.2.1]
* 117630818: uncharacterized protein LOC117630818 [K17398; EC 2.1.1.37]
* 117624442: vacuolar protein sorting-associated protein 3 [K20177]
* 117618518: vacuolar protein sorting-associated protein 8 [K20178]
* 117622207: vacuolar protein sorting-associated protein 11 [K20179]
* 117620713: vacuolar protein sorting-associated protein 16 [K20180]
* 117622109: vacuolar protein sorting-associated protein 18 [K20181]
* 117619956: vacuolar protein sorting-associated protein 33A [K20182]
* 117634552: Vam6/Vps39-like protein vacuolar protein sorting-associated protein 39 [K20183]
* 117630978: vacuolar protein sorting-associated protein 41 [K20184]
* 117634488: uncharacterized protein LOC117634488 isoform X1 [K23678]
* 117635805: probable vacuolar amino acid transporter YPQ1 [K23678]
